sakuranetin biosynthesis

Organism: Oryza nivara
Source: OnivaraCyc enzyme list, placed on PMN pathways by enzyme name (computationally predicted pathway/genome database)

Identifier: PWY-5116
Pathway class: Flavanone Biosynthesis; Flavonoid Phytoalexin Biosynthesis
Linked pathways: (2S)-naringenin -> flavonoid biosynthesis
Expected taxonomic range: Magnoliopsida
Expected taxonomic range: Magnoliopsida
References: PMID 15388982, 12596847, 10803956, 10975503, 9013895, 15907692, 12943774, 8987602, 8651913, 10814825, 12576658

Summary (from the reference record of this pathway):
General background: Sakuranetin (5,4'-dihydroxy-7-methoxyflavanone), an flavonoid phytoalexin belongs to a biosynthetic diverse group of compounds involved in the self-defense system of rice against fungal attacks. Besides the phenylpropanoid derivative sakuranetin the other phytoalexins of importance in rice are diterpenes (diterpene phytoalexins precursors biosynthesis) such as momilactone A, oryzalexin A and phytocassane A [PMID 15388982]. The antifungal activity of sakuranetin against Magnaporthe grisea (anamorph, Pyricularia oryzae) the agent of blast, a fungal rice disease causing yield losses up to 50% worldwide was significantly higher than its direct precursor naringenin. Sakuranetin is a highly inducible compound being formed after UV-irradiation [PMID 12596847], methionine application and wounding [PMID 10803956], jasmonic acid, CuCl2 and the phytotoxin coronatine [PMID 10975503], treatment with (-)-enantiomers of jasmonate-amino acid-conjugates, e.g. (-)-jasmonoyl-L-phenylalanine [PMID 9013895] and after fungal infection [PMID 12596847] [PMID 15907692]. However, sakuranetin is not restricted to rice and has also been found in other plants executing a similar function as a phytoalexin [PMID 12943774]. About the pathway: Sakuranetin is catalyzed by the naringenin 7-O-methyltransferase from naringenin using S-adenosyl-L-methionine as methyl group donor. The 7-O-methylation has been discussed as the fungi-toxic principle since naringenin itself does not exhibit mentionable anti-fungal activities. It has been demonstrated that introducing a methyl group to the 7-O-position of the flavonoid A-ring of potential phytoalexins such as apigeninidin considerably increased the fungicidal activity [PMID 8987602]. The naringenin 7-O-methyltransferase (NOMT) catalyzing the formation of sakuranetin has been purified from Oryza sativa and characterized with regard to physical properties and kinetic parameters [PMID 8651913] [PMID 10814825]. Besides naringenin other flavanones such as luteolin and apigenin (see luteolin biosynthesis) were accepted as substrates with comparable turnover rates but isoflavanones, dihydroflavonols and phenylpropanoid acids, e.g. caffeic acid were not [PMID 10814825]. The degradation of sakuranetin has been far less investigated. The metabolism of sakuranetin by the filamentous fungi Cunninghamella elegans yielded both naringenin and its 4'-sulfate derivative indicating that the fungus is able to demethylate at the 7-O-position of the flavanone A ring followed by sulfation of the 4'-position in ring B [PMID 12576658].

Reactions in order:
1. S-adenosyl-L-methionine + (2S)-naringenin => (2S)-sakuranetin + S-adenosyl-L-homocysteine + H+ (EC 2.1.1.232; RXN-7773)
   enzyme: naringenin 7-O-methyltransferase, encoded by ONIVA12G07090

Genes (1): ONIVA12G07090
